RNA biosynthesis > organelle machinery > RNA polymerase activities > plastid-encoded RNA polymerase (PEP) complex > core components > core component RpoB
Punica granatum, MapMan bin assignment (PLAZA 5.0)

Identifier: 15.6.1.2.1.2
Parent bin: RNA biosynthesis > organelle machinery > RNA polymerase activities > plastid-encoded RNA polymerase (PEP) complex > core components

Genes assigned to this bin (1):
- PGR111G0080
